A KEGG organism pathway
Organism: Paucibacter sediminis (Prokaryotes > Bacteria > Betaproteobacteria > Roseateles)
Derived from the reference map by orthology, which does not show that the pathway is active here.
Only part of this genome's gene assignments is listed here.

Interactions and regulation (reference wiring, genes placed by orthology)
- ptsP activates PFX98_04170 [ptsH] by phosphorylation.
- PFX98_04170 [ptsH] activates nagE by phosphorylation.
- nagE is linked to N-Acetyl-D-glucosamine 6-phosphate (relation type not given).
- ptsP activates ptsP/PFX98_04170 [ptsH] by phosphorylation.
- N-Acetyl-D-glucosamine is linked to nagE (relation type not given).
- Nitrogen is linked to PFX98_05015 [ptsN] (relation type not given).

Genes
- PFX98_04170: HPr family phosphocarrier protein [K02784]
- nagE (PFX98_20490): N-acetylglucosamine PTS system EIICBA or EIICB component [K02804; EC 2.7.1.193]
- PFX98_05015: PTS sugar transporter subunit IIA [K02806; EC 2.7.1.-]
- ptsP (PFX98_04160): phosphoenolpyruvate-protein phosphotransferase (PTS system enzyme I) [K08483; EC 2.7.3.9]
- ptsP (PFX98_20495): multiphosphoryl transfer protein [K23993; EC 2.7.3.9, 2.7.1.202]

Name of this pathway: Phosphotransferase system (PTS) - Paucibacter sediminis
KEGG pathway pais02060
Class: Environmental Information Processing > Membrane transport

The phosphoenolpyruvate (PEP)-dependent phosphotransferase system (PTS) is a major mechanism used by bacteria for uptake of carbohydrates, particularly hexoses, hexitols, and disaccharides, where the source of energy is from PEP. The PTS consists of two general components, enzyme I (EI) and histidine phosphocarrier protein (HPr), and of membrane-bound sugar specific permeases (enzymes II). Each enzyme II (EII) complex consists of one or two hydrophobic integral membrane domains (domains C and D) and two hydrophilic domains (domains A and B). EII complexes may exist as distinct proteins or as a single multidomain protein. The PTS catalyzes the uptake of carbohydrates and their conversion into their respective phosphoesters during transport. There are four successive phosphoryl transfers in the PTS. Initial autophosphorylation of EI, using PEP as a substrate, is followed by transfer of the phosphoryl group from EI to HPr. EIIA catalyzes the self-phosphoryl transfer from HPr after which the phosphoryl group is transferred to histidine or cysteine residues of EIIB. The sugar is transported through the membrane-bound EIIC and is phosphorylated by the appropriate sugar-specific EIIB.
